Organism: Plasmodium cynomolgi strain B. Proteins placed by automatic annotation (unreviewed entries).

Other members. Genes: PCYB_121600 (K6VEB4)

Pathway: phosphatidylethanolamine biosynthesis (phospholipid metabolism) in Plasmodium cynomolgi strain B.
